# Inositol phosphate metabolism - Novosphingobium resinovorum
KEGG pathway nre00562
Organism: Novosphingobium resinovorum (Prokaryotes > Bacteria > Alphaproteobacteria > Novosphingobium)
Genes are placed on KEGG's reference pathway by orthology. The organism may not use every step.
Class: Metabolism > Carbohydrate metabolism

Reactions
1D-myo-Inositol 3-phosphate => myo-Inositol. 1D-myo-Inositol 3-phosphate + H2O <=> myo-Inositol + Orthophosphate (R01187, EC 3.1.3.25). Catalysed by myo-inositol-1(or 4)-monophosphatase: BES08_13400, BES08_05430.
Inositol 1-phosphate => myo-Inositol. Inositol 1-phosphate + H2O <=> myo-Inositol + Orthophosphate (R01185, EC 3.1.3.25). Catalysed by myo-inositol-1(or 4)-monophosphatase: BES08_13400, BES08_05430.
Glycerone phosphate => D-Glyceraldehyde 3-phosphate. D-Glyceraldehyde 3-phosphate <=> Glycerone phosphate (R01015, EC 5.3.1.1). Catalysed by triosephosphate isomerase (TIM): BES08_03265.
myo-Inositol 4-phosphate => myo-Inositol. myo-Inositol 4-phosphate + H2O <=> myo-Inositol + Orthophosphate (R01186, EC 3.1.3.25). Catalysed by myo-inositol-1(or 4)-monophosphatase: BES08_13400, BES08_05430.
Phytic acid => D-myo-Inositol 1,2,4,5,6-pentakisphosphate. Phytic acid + H2O <=> D-myo-Inositol 1,2,4,5,6-pentakisphosphate + Orthophosphate (R03371, EC 3.1.3.8). Catalysed by 3-phytase: BES08_13470.
Phytic acid => Inositol 1,2,3,5,6-pentakisphosphate. Phytic acid + H2O <=> Inositol 1,2,3,5,6-pentakisphosphate + Orthophosphate (R03372, EC 3.1.3.26). Catalysed by 4-phytase / acid phosphatase: BES08_24235, BES08_21135.
